Biosynthesis of unsaturated fatty acids in Moniliophthora perniciosa (strain FA553 / isolate CP02)
Subsystem of Path2Models BMID000000141409, a genome-scale metabolic model of Moniliophthora perniciosa (strain FA553 / isolate CP02). It holds 7 reactions and 6 genes.
The model assigns no subsystems; reactions are grouped by the KEGG pathway of their KEGG reaction, so a group may be only a fragment of its pathway. Arrows are two-way because the pipeline did not curate directions.

- H(+) + 3-Oxostearoyl-[acp] + NADPH ⇌ 3-Hydroxyoctadecanoyl-[acp] + NADP(+) in the intracellular. R07763 (EC 1.1.1.100), encoded by MPER_03218 or MPER_13572.
- H(+) + 3-oxooctadecanoyl-CoA(4-) + NADPH ⇌ 3-hydroxyoctadecanoyl-CoA(4-) + NADP(+) in the intracellular. R07759 (EC 1.1.1.-, 1.1.1.211, 1.1.1.330), encoded by MPER_03218 or MPER_13572.
- H2O + palmitoyl-CoA ⇌ H(+) + palmitate + CoA in the intracellular. Palmitoyl-CoA hydrolase (EC 3.1.2.2, 3.1.2.22), encoded by MPER_03713 or MPER_15095.
- FAD + (6Z,9Z,12Z,15Z,18Z)-Tetracosapentaenoyl-CoA ⇌ FADH2 + (2E,6Z,9Z,12Z,15Z,18Z)-Tetracosahexa-2,6,9,12,15,18-enoyl-CoA in the intracellular. R07950 (EC 1.3.3.6), encoded by MPER_03508.
- Oleoyl-[acyl-carrier protein] + 2 H2O + an oxidized electron acceptor ⇌ Octadecanoyl-[acyl-carrier protein] + AH2 + dioxygen in the intracellular. Acyl-[acyl-carrier-protein],hydrogen-donor:oxygen oxidoreductase (EC 1.14.19.2), encoded by MPER_02132.
- 2 H(+) + 2 ferrocytochrome b5 + stearoyl-CoA(4-) + dioxygen ⇌ 2 ferricytochrome b5 + 2 H2O + oleoyl-CoA(4-) in the intracellular. steroyl-CoA,hydrogen-donor:oxygen oxidoreductase (EC 1.14.19.1), encoded by MPER_02132.
- FAD + (6Z,9Z,12Z,15Z,18Z,21Z)-Tetracosahexaenoyl-CoA ⇌ FADH2 + (2E,6Z,9Z,12Z,15Z,18Z,21Z)-Tetracosahepta-2,6,9,12,15,18,21-enoyl- CoA in the intracellular. R07934 (EC 1.3.3.6), encoded by MPER_03508.

Genes: MPER_03218, MPER_13572, MPER_03713, MPER_15095, MPER_03508, MPER_02132